ammonium transport

Organism: Mimulus guttatus
Source: MguttatusCyc enzyme list, placed on PMN pathways by enzyme name (computationally predicted pathway/genome database)

Identifier: PWY-5986
Pathway class: Nitrogen Compound Metabolism; Transport
Evidence in the reference record: experimental
References: PMID 17026539

Summary (from the reference record of this pathway):
Ammonium transport is necessary to transport ammonium from the soil into the root plasma. They play a role in making available ammonium for several metabolic processes, like the conversion of glycine to serine in the photorespiratory nitrogen cycle, deamination of pheylalanine, and degradation of amino acids. The protonated form of ammonium is the one that is available from the soil. It is common in the cytosol, mitochondria, vacoules and in the phloem and xylem of plants. Physiological studies have shown that there are two types of ammonium transporters, HAT and LAT i.e high and low affinity transporters in plants [PMID 1261225]. The expression of these transporters in shoots and roots indicate that they could be involved in intracellular transport within the plant in addition to transporting ammonium from the soil across the root plasma membrane [PMID 14701935]. These are transmembrane proteins belonging to ammonium transporter/methylamine permease/rhesus (AMT/MEP/Rh) protein family, present in all organisms [PMID 17026539].

Steps:
1. ammonium [out] => ammonium [in] (RXN-9615)
   enzyme: ammonium transporter, encoded by Migut.D00348, Migut.L02036, Migut.O00210, Migut.B01084, Migut.E01475

Genes (5): Migut.D00348, Migut.L02036, Migut.O00210, Migut.B01084, Migut.E01475
